Organism: Dokdonella immobilis. Proteins placed by automatic annotation (unreviewed entries).

Sub-pathway: 5-aminolevulinate from L-glutamyl-tRNA(Glu)
Step 1 of 2: glutamyl-tRNA reductase (EC 1.2.1.70). Genes: hemA (SAMN05216289_11715, A0A1I4YG53)
  (S)-4-amino-5-oxopentanoate + tRNA(Glu) + NADP(+) = L-glutamyl-tRNA(Glu) + NADPH + H(+) [RHEA:12344]
Step 2 of 2: glutamate-1-semialdehyde 2,1-aminomutase (EC 5.4.3.8). Genes: hemL (SAMN05216289_1044, A0A1I4W596)
  (S)-4-amino-5-oxopentanoate = 5-aminolevulinate [RHEA:14265]

Sub-pathway: coproporphyrinogen-III from 5-aminolevulinate
Step 1 of 4: porphobilinogen synthase (EC 4.2.1.24). Genes: SAMN05216289_11231 (A0A1I4XVM8)
  2 5-aminolevulinate = porphobilinogen + 2 H2O + H(+) [RHEA:24064]
Step 2 of 4: hydroxymethylbilane synthase (EC 2.5.1.61). Genes: hemC (SAMN05216289_102250, A0A1I4VNE6)
  4 porphobilinogen + H2O = hydroxymethylbilane + 4 NH4(+) [RHEA:13185]
Step 3 of 4: uroporphyrinogen-III synthase (EC 4.2.1.75). Genes: SAMN05216289_11268 (A0A1I4XWQ5)
  hydroxymethylbilane = uroporphyrinogen III + H2O [RHEA:18965]
Step 4 of 4: uroporphyrinogen decarboxylase (EC 4.1.1.37). Genes: hemE (SAMN05216289_104189, A0A1I4WDJ2)
  uroporphyrinogen III + 4 H(+) = coproporphyrinogen III + 4 CO2 [RHEA:19865]

Sub-pathway: protoporphyrinogen-IX from coproporphyrinogen-III (AdoMet route)
Step 1 of 1: coproporphyrinogen dehydrogenase (EC 1.3.98.3). Genes: SAMN05216289_1368 (A0A1I5ADI9)
  coproporphyrinogen III + 2 S-adenosyl-L-methionine = protoporphyrinogen IX + 2 5'-deoxyadenosine + 2 L-methionine + 2 CO2 [RHEA:15425]

Sub-pathway: protoporphyrinogen-IX from coproporphyrinogen-III (O2 route)
Step 1 of 1: coproporphyrinogen oxidase (EC 1.3.3.3). Genes: hemF (SAMN05216289_13524, A0A1I5ACU0)
  coproporphyrinogen III + O2 + 2 H(+) = protoporphyrinogen IX + 2 CO2 + 2 H2O [RHEA:18257]

Sub-pathway: protoporphyrin-IX from protoporphyrinogen-IX
Step 1 of 1. Genes: SAMN05216289_11429 (A0A1I4Y1R3)
  protoporphyrinogen IX + 3 A = protoporphyrin IX + 3 AH2 [RHEA:62000]

Pathway: protoporphyrin-IX biosynthesis (porphyrin-containing compound metabolism) in Dokdonella immobilis.
